L-methionine biosynthesis via de novo pathway in Agromyces badenianii

Class: Amino-acid biosynthesis. Proteins placed by automatic annotation (unreviewed entries).

Sub-pathway: L-homoserine from L-aspartate
Step 1 of 3: aspartate kinase (EC 2.7.2.4). Genes: DCE93_10520 (A0A2S0WXK0)
  L-aspartate + ATP = 4-phospho-L-aspartate + ADP [RHEA:23776]
Step 2 of 3: aspartate-semialdehyde dehydrogenase (EC 1.2.1.11). Genes: asd (DCE93_10515, A0A2S0WXF4)
  L-aspartate 4-semialdehyde + phosphate + NADP(+) = 4-phospho-L-aspartate + NADPH + H(+) [RHEA:24284]
Step 3 of 3: homoserine dehydrogenase (EC 1.1.1.3). Genes: DCE93_04740 (A0A2S0WUS6)
  L-homoserine + NAD(+) = L-aspartate 4-semialdehyde + NADH + H(+) [RHEA:15757]
  L-homoserine + NADP(+) = L-aspartate 4-semialdehyde + NADPH + H(+) [RHEA:15761]

Sub-pathway: L-methionine from L-homocysteine (MetE route)
Step 1 of 1: 5-methyltetrahydropteroyltriglutamate--homocysteine S-methyltransferase (EC 2.1.1.14). Genes: metE (DCE93_05735, A0A2S0WV62)
  5-methyltetrahydropteroyltri-L-glutamate + L-homocysteine = tetrahydropteroyltri-L-glutamate + L-methionine [RHEA:21196]

Sub-pathway: O-acetyl-L-homoserine from L-homoserine
Step 1 of 1: homoserine O-acetyltransferase (EC 2.3.1.31). Genes: metXA (DCE93_04605, A0A2S0WUK0)
  L-homoserine + acetyl-CoA = O-acetyl-L-homoserine + CoA [RHEA:13701]
